Coenzyme metabolism > iron-sulfur cluster assembly machinery > mitochondrial ISC system > assembly phase > adrenodoxin oxidoreductase
Cenchrus purpureus, MapMan bin assignment (PLAZA 5.0)

Identifier: 7.11.2.1.6
Parent bin: Coenzyme metabolism > iron-sulfur cluster assembly machinery > mitochondrial ISC system > assembly phase

Genes assigned to this bin (3):
- GWHGAORA016154
- GWHGAORA016172
- GWHGAORA035129
